RNA biosynthesis > organelle machinery > RNA polymerase activities > plastid-encoded RNA polymerase (PEP) complex > essential co-factor components > component PAP4/FSD3
Tripterygium wilfordii, MapMan bin assignment (PLAZA 5.0)

Identifier: 15.6.1.2.2.4
Parent bin: RNA biosynthesis > organelle machinery > RNA polymerase activities > plastid-encoded RNA polymerase (PEP) complex > essential co-factor components

Genes assigned to this bin (1):
- TWI74G1262
